ESR-mediated signaling

Organism: Canis familiaris
Source: Reactome R-CFA-8939211

Inferred computationally, by protein orthology, from the curated human pathway; names of forms and residue numbers follow that pathway's proteins.

Parent pathway: Signaling by Nuclear Receptors
Contains the pathways:
- Extra-nuclear estrogen signaling
- Estrogen-dependent gene expression

References, PMID: 23810978, 27288742, 28539435, 23954741

Steps (the source gives no order):

Step 1: ESR1 binds ESR1 agonists
Equation: ESR1 agonists + ESR1:chaperone complex → ESR1:ESR1 agonists
Takes place in: nucleoplasm
Where:
  ESR1 agonists = any of stilboestrol, ethinylestradiol, TAM, tibolone
  stilboestrol = diethylstilbestrol [Guide to Pharmacology:2801]
  ethinylestradiol = ethinylestradiol [Guide to Pharmacology:7071]
  TAM = tamoxifen [Guide to Pharmacology:1016]
  tibolone = tibolone [Guide to Pharmacology:9711]
  ESR1:chaperone complex = complex of HSP90 dimer:ATP, ESR1, 2 Ghost homologue of PTGES3, 2 TPR-containing co-chaperones
  HSP90 dimer:ATP = complex of 2 HSP90:ATP
  HSP90:ATP = complex of HSP-90, ATP
  HSP-90 = any of HSP90AA1, HSP90AB1
  TPR-containing co-chaperones = any of PPID, FKBP4(1-459), PPP5C
  ESR1:ESR1 agonists = complex of ESR1 agonists, ESR1:chaperone complex
References, PMID: 9048584, 15639680, 11150164

Step 2: ESTG binds ESR1:chaperone complex
Equation: ESTG + ESR1:chaperone complex → ESTG:ESR1:chaperone complex
Takes place in: nucleoplasm
Where:
  ESTG = estrogen
  ESTG:ESR1:chaperone complex = complex of ESTG, ESR1:chaperone complex
References, PMID: 10822011, 9295332, 11795466, 6201744, 10207098, 11162936, 11478682, 9183567, 9707442, 15094156, 18451092, 19274700, 16809759, 11250728, 12943986, 9817749, 10588810, 7892243

Step 3: ESR dimerizes
Equation: 2 ESR:ESTG → ESR multimer:ESTG
Takes place in: nucleoplasm
Where:
  ESR:ESTG = any of ESR2:ESTG, ESR1:ESTG
  ESR2:ESTG = complex of ESTG, ESR2
  ESR1:ESTG = complex of ESR1, ESTG
  ESR multimer:ESTG = any of ESR1 dimer:ESTG, ESR2 dimer:ESTG, ESR1:ESR2:ESTG
  ESR1 dimer:ESTG = complex of ESR1 homodimer, 2 ESTG
  ESR1 homodimer = complex of 2 ESR1
  ESR2 dimer:ESTG = complex of 2 ESTG, 2 ESR2
  ESR1:ESR2:ESTG = complex of 2 ESTG, ESR1:ESR2
  ESR1:ESR2 = complex of ESR1, ESR2
References, PMID: 3167974, 8221895, 23684889, 20353944, 9346945, 25303530, 23850489, 25500870, 23403292, 18451092, 24071518, 23375374, 26153859, 19274700, 1720327
Leads on, in another pathway, to: RUNX1 binds ESR1 (in RUNX1 regulates estrogen receptor mediated transcription); Overexpressed HIST1H2AC and ESR1:ESTG bind MYC and BCL2 genes (in Estrogen-dependent gene expression); Binding of AP1 transcriptional activator complexes to CCND1 promoter (in Estrogen-dependent gene expression); ESR1:ESTG and EP300 are recruited to TFF3 promoter (in Estrogen-dependent gene expression); ERBB4s80 forms a complex with estrogen receptor ESR1 (in Nuclear signaling by ERBB4); ESR1:ESTG and KDM4B bind H3K9me3 target gene enhancers (in Estrogen-dependent gene expression)

Step 4: 27-hydroxysterol binds ESR1, ESR2
Equation: 27-OH-CHOL + ESR1,2 → 27-OH-CHOL:ESR1,2
Takes place in: nucleoplasm
Where:
  27-OH-CHOL = (25R)-cholest-5-ene-3beta,26-diol
  ESR1,2 = any of ESR1, ESR2
  27-OH-CHOL:ESR1,2 = complex of 27-OH-CHOL, ESR1,2
References, PMID: 17873880, 26610607, 24288332

Step 5: ESR1 binds ESR1 antagonists
Equation: ESR1 antagonists + ESR1:chaperone complex → ESR1:ESR1 antagonists
Takes place in: nucleoplasm
Where:
  ESR1 antagonists = any of LY-156758, ZD-9238, TSE-424, TAM, clomiphene
  LY-156758 = raloxifene [Guide to Pharmacology:2820]
  ZD-9238 = fulvestrant [Guide to Pharmacology:1015]
  TSE-424 = bazedoxifene [Guide to Pharmacology:7355]
  clomiphene = clomiphene [Guide to Pharmacology:4159]
  ESR1:ESR1 antagonists = complex of ESR1 antagonists, ESR1:chaperone complex
References, PMID: 33046982, 23901263, 10507743, 9048584, 28043088, 10485477, 14605097, 22393957, 33151906, 12672240, 20091498, 9357492, 17033922, 20379036, 2011412, 11150164, 21693498

Step 6: ESTG binds ESR2:chaperone complex
Equation: ESTG + ESR2:chaperone complex → ESTG:ESR2:chaperone complex
Takes place in: nucleoplasm
Where:
  ESR2:chaperone complex = complex of HSP90 dimer:ATP, 2 Ghost homologue of PTGES3, 2 TPR-containing co-chaperones, ESR2
  ESTG:ESR2:chaperone complex = complex of ESTG, ESR2:chaperone complex
References, PMID: 10822011, 9295332, 11795466, 6201744, 10207098, 11162936, 11478682, 9183567, 9707442, 15094156, 18451092, 19274700, 16809759, 11250728, 12943986, 9817749, 10588810, 7892243

Participating genes (sub-pathways included) (133): A0A8I3MSU0, A0A8I3NGV0, A0A8I3NWA6, A0A8I3NZV6, A0A8I3Q3X7, A0A8I3RYN2, AREG, ATF2, BTC, CARM1, CAV1, CAV2, CBFB, CCNT1, CDK9, CDKN1B, CITED1, CREBBP, DDX5, EGF, EGFR, EP300, EPGN, ERBB4, EREG, ESR1, ESR2, FKBP4, FOS, FOXA1, FOXO3, GATA3, GNAI1, GNAI2, GNAI3, GNAT3, GNB1, GNB2, GNB3, GNB4, GNB5, GNG11, GNG13, GNG2, GNG3, GNG4, GNG8, GNGT1, GNGT2, GREB1, GTF2A1, GTF2A2, GTF2F1, GTF2F2, H2AC16, H2AC4, H2AC6, H2AJ, H2AX, H2AZ2, H2BC10, H2BC15, H2BC2, H2BC21, H2BC26, H2BC27, H2BC3, H3C4, HBEGF, HDAC1, HRAS, HSP90AA1, HSP90AB1, IGF1R, JUN, KAT2B, KAT5, KDM1A, KDM4B, KRAS, LOC100856339, LOC119867697, LOC119877015, LOC119877881, LOC119877882, LOC612779, MAPK1, MED1, MMP2, MMP3, MMP7, MMP9, NCOA1, NCOA2, NCOA3, NR5A2, NRAS, PDPK1, PIK3CA, PIK3R1, PIK3R2, POLR2A, POLR2B, POLR2C, POLR2D, POLR2E, POLR2G, POLR2H, POLR2I, POLR2J, POLR2L, POU2F1, PPID, PPP5C, PRKCZ, PRMT1, PTK2, RUNX1, S1PR3, SHC1, SP1, SPHK1, SRC, STRN, TBP, TGFA, USF1, USF2, XPO1, YY1, ZDHHC21, ZDHHC7, ZNF217